Cofactor and Prosthetic Group Biosynthesis in Bifidobacterium minimum LMG 11592
Subsystem of EMBL GEMs Bifidobacterium minimum LMG 11592, a genome-scale metabolic model of Bifidobacterium minimum LMG 11592. It holds 66 reactions and 45 genes.
The model file names no subsystems; reactions are grouped by the subsystem or pathway that their identifiers have in BiGG, VMH, KEGG or MetaCyc, so a group may be only a fragment of its pathway.

1. 4-aminobenzoate synthase (ADCL), EC 4.1.3.38
   4-amino-4-deoxychorismate → 4-Aminobenzoate + H+ + Pyruvate  (cytosol)
   Genes: WP_022860551.1

2. 1-deoxy-D-xylulose 5-phosphate synthase (DXPS), EC 2.2.1.7
   Glyceraldehyde 3-phosphate + H+ + Pyruvate → CO2 + 1-deoxy-D-xylulose 5-phosphate  (cytosol)
   Genes: WP_022860452.1

3. 1-deoxy-D-xylulose reductoisomerase (DXPRIi), EC 1.1.1.267
   1-deoxy-D-xylulose 5-phosphate + H+ + Nicotinamide adenine dinucleotide phosphate - reduced → 2-C-methyl-D-erythritol 4-phosphate + Nicotinamide adenine dinucleotide phosphate  (cytosol)
   Genes: WP_026647459.1

4. 2-C-methyl-D-erythritol 4-phosphate cytidylyltransferase (MEPCT), EC 2.7.7.60
   2-C-methyl-D-erythritol 4-phosphate + CTP + H+ → 4-(cytidine 5'-diphospho)-2-C-methyl-D-erythritol + Diphosphate  (cytosol)
   Genes: WP_081647981.1

5. 4-(cytidine 5'-diphospho)-2-C-methyl-D-erythritol kinase (CDPMEK), EC 2.7.1.148
   4-(cytidine 5'-diphospho)-2-C-methyl-D-erythritol + ATP → 2-phospho-4-(cytidine 5'-diphospho)-2-C-methyl-D-erythritol + ADP + H+  (cytosol)
   Genes: WP_081648079.1

6. 2-C-methyl-D-erythritol 2,4-cyclodiphosphate synthase (MECDPS), EC 4.6.1.12
   2-phospho-4-(cytidine 5'-diphospho)-2-C-methyl-D-erythritol → 2-C-methyl-D-erythritol 2,4-cyclodiphosphate + CMP  (cytosol)
   Genes: WP_026647514.1

7. 2C-methyl-D-erythritol 2,4 cyclodiphosphate dehydratase (MECDPDH2)
   2-C-methyl-D-erythritol 2,4-cyclodiphosphate + Nicotinamide adenine dinucleotide - reduced → 1-hydroxy-2-methyl-2-(E)-butenyl 4-diphosphate + H2O + Nicotinamide adenine dinucleotide  (cytosol)
   Genes: WP_081928451.1

8. 1-hydroxy-2-methyl-2-(E)-butenyl 4-diphosphate reductase (dmpp) (DMPPS), EC 1.17.1.2
   H+ + 1-hydroxy-2-methyl-2-(E)-butenyl 4-diphosphate + Nicotinamide adenine dinucleotide - reduced → Dimethylallyl diphosphate + H2O + Nicotinamide adenine dinucleotide  (cytosol)
   Genes: WP_022861059.1 or WP_022861383.1

9. Dimethylallyltranstransferase (DMATT), EC 2.5.1.1
   Dimethylallyl diphosphate + Isopentenyl diphosphate → Geranyl diphosphate + Diphosphate  (cytosol)
   Genes: WP_022861010.1

10. Geranyltranstransferase (GRTT), EC 2.5.1.10
   Geranyl diphosphate + Isopentenyl diphosphate → Farnesyl diphosphate + Diphosphate  (cytosol)
   Genes: WP_022861010.1

11. Octaprenyl pyrophosphate synthase (OCTDPS), EC 2.5.1.90
   Farnesyl diphosphate + 5 Isopentenyl diphosphate → All-trans-Octaprenyl diphosphate + 5 Diphosphate  (cytosol)
   Genes: WP_022861010.1

12. 1,4-dihydroxy-2-naphthoate octaprenyltransferase (DHNAOT)
   1,4-Dihydroxy-2-naphthoate + All-trans-Octaprenyl diphosphate → 2-Demethylmenaquinone 8 + CO2 + H+ + Diphosphate  (cytosol)
   Genes: WP_022860934.1

13. S-adenosylmethione:2-demethylmenaquinone methyltransferase (AMMQT8_2)
   2-Demethylmenaquinone 8 + S-Adenosyl-L-methionine → S-Adenosyl-L-homocysteine + H+ + Menaquinone 8  (cytosol)

14. L-aspartate oxidase (ASPO4)
   L-Aspartate + Menaquinone 8 → H+ + Iminoaspartate + Menaquinol 8  (cytosol)
   Genes: WP_026647593.1

15. Quinolinate synthase (QULNS), EC 2.5.1.72
   Dihydroxyacetone phosphate + Iminoaspartate → 2 H2O + Phosphate + Quinolinate  (cytosol)
   Genes: WP_022861640.1

16. Nicotinate-nucleotide diphosphorylase (carboxylating) (NNDPR), EC 2.4.2.19
   2 H+ + 5-Phospho-alpha-D-ribose 1-diphosphate + Quinolinate → CO2 + Nicotinate D-ribonucleotide + Diphosphate  (cytosol)
   Genes: WP_022861642.1

17. 1-hydroxy-2-methyl-2-(E)-butenyl 4-diphosphate reductase (ipdp) (IPDPS), EC 1.17.1.2
   H+ + 1-hydroxy-2-methyl-2-(E)-butenyl 4-diphosphate + Nicotinamide adenine dinucleotide - reduced → H2O + Isopentenyl diphosphate + Nicotinamide adenine dinucleotide  (cytosol)
   Genes: WP_022861059.1 or WP_022861383.1

18. Thiazole phosphate synthesis (THZPSN)
   ATP + L-Cysteine + 1-deoxy-D-xylulose 5-phosphate + L-Tyrosine → 4-Methyl-5-(2-phosphoethyl)-thiazole + L-Alanine + AMP + CO2 + H+ + H2O + Diphosphate + 4-Hydroxy-benzyl alcohol  (cytosol)

19. Thiamine-phosphate diphosphorylase (TMPPP), EC 2.5.1.3
   2-Methyl-4-amino-5-hydroxymethylpyrimidine diphosphate + 4-Methyl-5-(2-phosphoethyl)-thiazole + H+ → Diphosphate + Thiamin monophosphate  (cytosol)
   Genes: WP_022861132.1

20. Thiamine-phosphate kinase (TMPK), EC 2.7.4.16
   ATP + Thiamin monophosphate → ADP + Thiamine diphosphate  (cytosol)

21. Acidphosphatase (THMDP), EC 3.1.3.2
   2 H2O + Thiamine diphosphate → H+ + 2 Phosphate + Thiamin  (cytosol)

22. Thiazole phosphate synthesis (THZPSN3)
   ATP + Dehydroglycine + 1-deoxy-D-xylulose 5-phosphate + H+ + IscS with bound sulfur + Nicotinamide adenine dinucleotide phosphate - reduced → 4-Methyl-5-(2-phosphoethyl)-thiazole + AMP + CO2 + 2 H2O + IscS sulfur acceptor protein + Nicotinamide adenine dinucleotide phosphate + Diphosphate  (cytosol)

23. ISC Cysteine desulfuration (ICYSDS)
   L-Cysteine + IscS sulfur acceptor protein → L-Alanine + IscS with bound sulfur  (cytosol)
   Genes: WP_081648069.1

24. 4-amino-2-methyl-5-phosphomethylpyrimidine synthetase (AMPMS)
   5-amino-1-(5-phospho-D-ribosyl)imidazole + H2O → 4-Amino-2-methyl-5-phosphomethylpyrimidine + 2 Formate + 4 H+  (cytosol)
   Genes: WP_026647455.1

25. Phosphomethylpyrimidine kinase (PMPK), EC 2.7.4.7
   4-Amino-2-methyl-5-phosphomethylpyrimidine + ATP → 2-Methyl-4-amino-5-hydroxymethylpyrimidine diphosphate + ADP  (cytosol)
   Genes: WP_022861132.1 or WP_022861325.1

26. 4-amino-2-methyl-5-phosphomethylpyrimidine synthetase (AMPMS2)
   5-amino-1-(5-phospho-D-ribosyl)imidazole + H2O + Nicotinamide adenine dinucleotide → 4-Amino-2-methyl-5-phosphomethylpyrimidine + 2 Formate + 3 H+ + Nicotinamide adenine dinucleotide - reduced  (cytosol)
   Genes: WP_026647455.1

27. L-aspartate oxidase (ASPO3)
   L-Aspartate + Ubiquinone-8 → H+ + Iminoaspartate + Ubiquinol-8  (cytosol)
   Genes: WP_026647593.1

28. L-aspartate oxidase (ASPO5), EC 1.5.99
   L-Aspartate + Fumarate → H+ + Iminoaspartate + Succinate  (cytosol)
   Genes: WP_026647593.1

29. L-aspartate oxidase (ASPO6), EC 1.4.3.16
   L-Aspartate + O2 → H+ + Hydrogen peroxide + Iminoaspartate  (cytosol)
   Genes: WP_026647593.1

30. Dihydrofolate synthase (DHFS), EC 6.3.2.17
   ATP + Dihydropteroate + L-Glutamate → ADP + 7,8-Dihydrofolate + H+ + Phosphate  (cytosol)
   Genes: WP_081647999.1

31. Dihydrofolate reductase (DHFR), EC 1.5.1.3
   7,8-Dihydrofolate + H+ + Nicotinamide adenine dinucleotide phosphate - reduced ⇌ Nicotinamide adenine dinucleotide phosphate + 5,6,7,8-Tetrahydrofolate  (cytosol)
   Genes: WP_022860946.1

32. Erythrose 4-phosphate dehydrogenase (E4PD), EC 1.2.1.72
   D-Erythrose 4-phosphate + H2O + Nicotinamide adenine dinucleotide ⇌ 4-Phospho-D-erythronate + 2 H+ + Nicotinamide adenine dinucleotide - reduced  (cytosol)

33. Erythronate 4-phosphate (4per) dehydrogenase (PERD), EC 1.1.1.290
   4-Phospho-D-erythronate + Nicotinamide adenine dinucleotide ⇌ H+ + Nicotinamide adenine dinucleotide - reduced + 2-Oxo-3-hydroxy-4-phosphobutanoate  (cytosol)

34. O-Phospho-4-hydroxy-L-threonine:2-oxoglutarate aminotransferase (OHPBAT), EC 2.6.1.52
   L-Glutamate + 2-Oxo-3-hydroxy-4-phosphobutanoate ⇌ 2-Oxoglutarate + O-Phospho-4-hydroxy-L-threonine  (cytosol)
   Genes: WP_022860940.1

35. 4-Hydroxy-L-threonine synthase (4HTHRS), EC 4.2.3.1
   H2O + O-Phospho-4-hydroxy-L-threonine → 4-Hydroxy-L-threonine + Phosphate  (cytosol)
   Genes: WP_022860569.1

36. 4-Hydroxy-L-threonine kinase (4HTHRK), EC 2.7.1
   4-Hydroxy-L-threonine + ATP → ADP + H+ + O-Phospho-4-hydroxy-L-threonine  (cytosol)

37. FAD reductase (FADRx), EC 1.5.1.45
   Flavin adenine dinucleotide oxidized + H+ + Nicotinamide adenine dinucleotide - reduced → Flavin adenine dinucleotide reduced + Nicotinamide adenine dinucleotide  (cytosol)
   Genes: WP_022861130.1

38. Glutathione oxidoreductase (GTHOr), EC 1.8.1.7
   Oxidized glutathione + H+ + Nicotinamide adenine dinucleotide phosphate - reduced ⇌ 2 Reduced glutathione + Nicotinamide adenine dinucleotide phosphate  (cytosol)

39. GTP cyclohydrolase I (GTPCI), EC 3.5.4.16
   GTP + H2O → 2-Amino-4-hydroxy-6-(erythro-1,2,3-trihydroxypropyl)dihydropteridine triphosphate + Formate + H+  (cytosol)

40. Dihydroneopterin triphosphate pyrophosphatase (DNTPPA), EC 3.6.1.67
   2-Amino-4-hydroxy-6-(erythro-1,2,3-trihydroxypropyl)dihydropteridine triphosphate + H2O → Dihydroneopterin monophosphate + H+ + Diphosphate  (cytosol)
   Genes: WP_022861531.1 or WP_022861543.1 or WP_022861651.1 or WP_022861795.1

41. Dihydroneopterin monophosphate dephosphorylase (DNMPPA), EC 3.6.1.-
   Dihydroneopterin monophosphate + H2O → Dihydroneopterin + Phosphate  (cytosol)
   Genes: WP_022861528.1 or WP_022861531.1 or WP_022861543.1

42. GTP diphosphokinase (GTPDPK), EC 2.7.6.5
   ATP + GTP → AMP + Guanosine 3'-diphosphate 5'-triphosphate + H+  (cytosol)
   Genes: WP_022860999.1 or WP_022861026.1

43. Guanosine 3'-diphosphate 5'-triphosphate 3'-diphosphatase (GDPTPDP), EC 3.1.7.2
   Guanosine 3'-diphosphate 5'-triphosphate + H2O → GTP + Diphosphate  (cytosol)

44. Hydroxyethylthiazole kinase (HETZK), EC 2.7.1.50
   4-Methyl-5-(2-hydroxyethyl)-thiazole + ATP → 4-Methyl-5-(2-phosphoethyl)-thiazole + ADP + H+  (cytosol)
   Genes: WP_022861130.1

45. Hydroxymethylpyrimidine kinase (ATP) (HMPK1), EC 2.7.1.49
   4-Amino-5-hydroxymethyl-2-methylpyrimidine + ATP → 4-Amino-2-methyl-5-phosphomethylpyrimidine + ADP + H+  (cytosol)
   Genes: WP_022861132.1 or WP_022861325.1

46. 3-methyl-2-oxobutanoate hydroxymethyltransferase (MOHMT), EC 2.1.2.11
   3-Methyl-2-oxobutanoate + H2O + 5,10-Methylenetetrahydrofolate → 2-Dehydropantoate + 5,6,7,8-Tetrahydrofolate  (cytosol)

47. 2-dehydropantoate 2-reductase (DPR), EC 1.1.1.169
   2-Dehydropantoate + H+ + Nicotinamide adenine dinucleotide phosphate - reduced → Nicotinamide adenine dinucleotide phosphate + (R)-Pantoate  (cytosol)
   Genes: WP_022860765.1 or WP_022861646.1 or WP_022861855.1 or WP_026647536.1

48. Pantothenate synthase (PANTS), EC 6.3.2.1
   Beta-Alanine + ATP + (R)-Pantoate → AMP + H+ + (R)-Pantothenate + Diphosphate  (cytosol)

49. Pantothenate kinase (PNTK), EC 2.7.1.33
   ATP + (R)-Pantothenate → D-4'-Phosphopantothenate + ADP + H+  (cytosol)
   Genes: WP_026647559.1

50. NAD diphosphatase (NADDP), EC 3.6.1.9
   H2O + Nicotinamide adenine dinucleotide → AMP + 2 H+ + NMN  (cytosol)
   Genes: WP_022861830.1 or WP_026647298.1

51. Nicotinamide-nucleotide adenylyltransferase (NMNAT), EC 2.7.7.18
   ATP + H+ + NMN → Nicotinamide adenine dinucleotide + Diphosphate  (cytosol)

52. NMN nucleosidase (NMNN), EC 3.2.2.14
   H2O + NMN → H+ + Nicotinamide + Alpha-D-Ribose 5-phosphate  (cytosol)

53. Nicotinamidase (NNAM), EC 3.5.1.19
   H2O + Nicotinamide → Nicotinate + Ammonium  (cytosol)
   Genes: WP_022861600.1

54. Nicotinic acid mononucleotide pyrophosphorylase (NAMNPP), EC 6.3.4.21
   ATP + H2O + Nicotinate + 5-Phospho-alpha-D-ribose 1-diphosphate → ADP + Nicotinate D-ribonucleotide + Phosphate + Diphosphate  (cytosol)
   Genes: WP_022861282.1

55. NAD kinase (NADK), EC 2.7.1.23
   ATP + Nicotinamide adenine dinucleotide → ADP + H+ + Nicotinamide adenine dinucleotide phosphate  (cytosol)
   Genes: WP_081647960.1

56. NAD synthase (nh3) (NADS1), EC 6.3.1.5
   ATP + Deamino-NAD+ + Ammonium → AMP + H+ + Nicotinamide adenine dinucleotide + Diphosphate  (cytosol)
   Genes: WP_022860993.1

57. Naphthoate synthase (NPHS), EC 4.1.3.36
   O-Succinylbenzoyl-CoA → Coenzyme A + 1,4-Dihydroxy-2-naphthoate  (cytosol)

58. Phosphopantothenoylcysteine decarboxylase (PPCDC), EC 4.1.1.36
   N-((R)-4-Phosphopantothenoyl)-L-cysteine + H+ → CO2 + Pantetheine 4'-phosphate  (cytosol)

59. Pantetheine-phosphate adenylyltransferase (PTPATi), EC 2.7.7.3
   ATP + H+ + Pantetheine 4'-phosphate → Dephospho-CoA + Diphosphate  (cytosol)
   Genes: WP_022861280.1

60. Dephospho-CoA kinase (DPCOAK), EC 2.7.1.24
   ATP + Dephospho-CoA → ADP + Coenzyme A + H+  (cytosol)
   Genes: WP_022861384.1

61. Riboflavin kinase (RBFK), EC 2.7.1.26
   ATP + Riboflavin → ADP + FMN + H+  (cytosol)

62. FMN adenylyltransferase (FMNAT), EC 2.7.7.2
   ATP + FMN + H+ → Flavin adenine dinucleotide oxidized + Diphosphate  (cytosol)

63. Tyrosine lyase (TYRL), EC 4.1.99.19
   S-Adenosyl-L-methionine + Nicotinamide adenine dinucleotide phosphate - reduced + L-Tyrosine → P-Cresol + 5'-Deoxyadenosine + Dehydroglycine + H+ + L-Methionine + Nicotinamide adenine dinucleotide phosphate  (cytosol)

64. 5'-deoxyadenosine nuclosidase (5DOAN)
   5'-Deoxyadenosine + H2O → 5'-deoxyribose + Adenine  (cytosol)
   Genes: WP_022860833.1

65. Pyridoxine 5-phosphate phosphatase (PDXPP), EC 3.1.3.74
   H2O + Pyridoxine 5'-phosphate → Phosphate + Pyridoxine  (cytosol)
   Genes: WP_022860997.1

66. Pyridoxine kinase (PYDXNK), EC 2.7.1.35
   ATP + Pyridoxine → ADP + H+ + Pyridoxine 5'-phosphate  (cytosol)